trans-lycopene biosynthesis II (oxygenic phototrophs and green sulfur bacteria)

Organism: Arabidopsis lyrata
Source: AlyrataCyc enzyme list, placed on PMN pathways by enzyme name (computationally predicted pathway/genome database)

Identifier: PWY-6475
Pathway class: Lycopene Biosynthesis
Part of: superpathway of carotenoid biosynthesis in plants
Linked pathways: geranylgeranyl diphosphate -> geranylgeranyl diphosphate biosynthesis
Evidence in the reference record: computational

Summary (from the reference record of this pathway):
General Background all-trans-lycopene is a bright red carotenoid pigment and phytochemical found in many photosynthetic organisms. Its name is derived from the name of the tomato plant, Solanum lycopersicum, in which it is found in large amounts. all-trans-lycopene is an important intermediate in the biosynthesis of many carotenoids, which are responsible for pigmentation, photosynthesis, and photo-protection in plants, algae, and other photosynthetic organisms. About This Pathway The first committed step of carotenoid biosynthesis is that of the formation of 15-cis-phytoene from all-trans-geranyl-geranyl diphosphate. This conversion is in fact a two-step reaction catalyzed by the enzyme phytoene synthase. Bacteria and plants differ in their conversion of 15-cis-phytoene to all-trans-lycopene. This pathway describes the pathway found in plant and cyanobacteria, while the bacterial pathway is described in trans-lycopene biosynthesis I (bacteria). The first committed step of carotenoid biosynthesis is that of the formation of 15-cis-phytoene from all-trans-geranyl-geranyl diphosphate. This conversion is in fact a two-step reaction catalyzed by the enzyme phytoene synthase. In plants 15-cis-phytoene then undergoes a series of four desaturation reactions leading to the formation of all-trans-lycopene via 9,15,9'-tri-cis-ζ-carotene, 9,9'-di-cis-ζ-carotene and prolycopene. To catalyze this transofrmation, plants and cyanobacteria require two phylogenetically related desaturases and two isomerases, encoded by PDS, Z-ISO, ZDS and CRTISO. The first desaturase, phytoene desaturase (PDS), removes two hydrogens and introduces trans double bonds at 11 and 11', along with a cis bond at the 9 and 9' double bond positions, producing 9,15,9'-tri-cis-ζ-carotene which is isomerized at the 15-cis double bond to 9,9'-di-cis-ζ-carotene by ζ-carotene isomerase (Z-ISO). The downstream steps in the pathway are still under investigation. In one proposed route for all-trans-lycopene formation, the second desaturase, ζ-carotene desaturase (ZDS), removes two hydrogens and introduces cis double bonds at the 7 and 7' positions, leading to formation of conjugated cis double bonds at 7,9 and 7', 9'. Finally, the second isomerase, carotene isomerase (CRTISO), isomerizes the cis double bonds at 7,9 and 7', 9', producing all-trans-lycopene [PMID 18948076, 20335404]. The accumulation of prolycopene in tangerine tomato mutants [PMID 15557094], as well as the biochemical activities tested for CRTISO and ZDS support the existence of this branch of the pathway [PMID 18948076, 15557094]. However, in vitro enzymatic assays reveal that carotene isomerase (CRTISO) can also act directly on 7,9,9'-cis-neurosporene indicating that an isomerization of this intermediate might precede the second desaturation. If this is the case, then the following reaction from 9'-cis-neurosporene to 7',9'-cis-lycopene would be expected to be catalyzed by a ZDS enzyme. The final proposed step in this pathway has not been experimentally verified but researchers hypothesize that CRTISO would catalyze this alternate reaction that leads to the production of all-trans-lycopene [PMID 15557094]. Additional assays revealed that plants use oxidized plastoquinones as electron acceptors in the desaturation sequence. Further research will be required to determine whether different plant species use one or more of these alternative routes for producing all-trans-lycopene in vivo.

Reaction steps:
1. 2 geranylgeranyl diphosphate => prephytoene diphosphate + diphosphate (EC 2.5.1.32; 2.5.1.32-RXN)
   no enzyme is linked to this step in the database
2. prephytoene diphosphate => 15-cis-phytoene + diphosphate (EC 2.5.1.32; RXNARA-8002)
   no enzyme is linked to this step in the database
3. 15-cis-phytoene + a plastoquinone => 15,9'-di-cis-phytofluene + a plastoquinol (RXN-12243)
   enzyme: 15-cis phytoene desaturase, encoded by AL7G42150, AL3G20750
4. 15,9'-di-cis-phytofluene + a plastoquinone => 9,15,9'-tri-cis-ζ-carotene + a plastoquinol (RXN-12244)
   enzyme: 15-cis phytoene desaturase, encoded by AL7G42150, AL3G20750
5. 9,15,9'-tri-cis-ζ-carotene <=> 9,9'-di-cis-ζ-carotene (EC 5.2.1.12; RXN-11354; spontaneous)
   enzyme: zeta-carotene isomerase, encoded by AL1G21760
6. 9,9'-di-cis-ζ-carotene + an electron-transfer quinone => 7,9,9'-cis-neurosporene + an electron-transfer quinol (RXN-11356)
   enzyme: zeta-carotene desaturase, encoded by AL3G15160
7. 7,9,9'-cis-neurosporene + an electron-transfer quinone => prolycopene + an electron-transfer quinol (RXN-11357)
   no enzyme is linked to this step in the database
8. prolycopene => all-trans-lycopene (EC 5.2.1.13; RXN-8042)
   enzyme: prolycopene isomerase, encoded by AL1G16820, AL1G67520

Genes (6): AL7G42150, AL3G20750, AL1G21760, AL3G15160, AL1G16820, AL1G67520
